5-phospho-alpha-D-ribose 1-diphosphate biosynthesis in Bifidobacterium canis

Class: Metabolic intermediate biosynthesis. Proteins placed by automatic annotation (unreviewed entries).

Sub-pathway: 5-phospho-alpha-D-ribose 1-diphosphate from D-ribose 5-phosphate (route I)
Step 1 of 1: ribose-phosphate diphosphokinase (EC 2.7.6.1). Genes: prs (GSD1FS_1595, A0A7K1J6J4)
  D-ribose 5-phosphate + ATP = 5-phospho-alpha-D-ribose 1-diphosphate + AMP + H(+) [RHEA:15609]
